Organism: Aegilops tauschii
Source: MapMan bin assignment (PLAZA 5.0)

Serine C-palmitoyltransferase complex (3):
AET2Gv20850000, AET3Gv20981900, AET4Gv20562100

Delta-8 desaturase (1):
AET5Gv20461000

Fatty acid 2-hydroxylase (2):
AET5Gv20060100, AET5Gv20963000

Ceramide glucosyltransferase (1):
AET3Gv20866900

Ceramide kinase (1):
AET6Gv20635500

Glycosylinositol phosphorylceramide (GIPC) (7):
AET1Gv20673400, AET1Gv20870900, AET2Gv20852200, AET3Gv20819900, AET4Gv20048000, AET6Gv20603000, AET7Gv21003100

Serine C-palmitoyltransferase regulator (7):
AET2Gv20893900, AET7Gv20481800, AET3Gv20117900, AET1Gv20746300, AET2Gv20550900, AET3Gv20156600, AET6Gv20295300

Ketosphinganine reductase (1):
AET6Gv20686600

Sphingobase hydroxylase (8):
AET3Gv20582800, AET4Gv20501100, AET4Gv20205500, AET2Gv20329000, AET6Gv20246900, AET7Gv20478800, AET6Gv20051500, AET6Gv20759700

Delta-4 desaturase (1):
AET2Gv20833800

Ceramide synthase (6):
AET5Gv20482200, AET4Gv20546800, AET3Gv20838700, AET6Gv20726900, AET5Gv20471600, AET1Gv20081800

Sphingosine transfer protein (2):
AET4Gv20090200, AET5Gv20988100

Sphingoid long-chain base kinase (3):
AET2Gv20868800, AET1Gv20471600, AET7Gv20757000

Sphingoid long-chain base phosphate phosphatase (1):
AET5Gv21054600

MapMan bin: Lipid metabolism > sphingolipid biosynthesis
Identifier: 5.4
Parent bin: Lipid metabolism
Child terms with annotated genes: Lipid metabolism > sphingolipid biosynthesis > serine C-palmitoyltransferase complex (3); Lipid metabolism > sphingolipid biosynthesis > delta-8 sphingolipid desaturase (SLD) (1); Lipid metabolism > sphingolipid biosynthesis > sphingolipid fatty acid 2-hydroxylase (FAH) (2); Lipid metabolism > sphingolipid biosynthesis > ceramide glucosyltransferase (GCS) (1); Lipid metabolism > sphingolipid biosynthesis > ceramide kinase (1); Lipid metabolism > sphingolipid biosynthesis > glycosylinositol phosphorylceramide (GIPC) biosynthesis (7); Lipid metabolism > sphingolipid biosynthesis > serine C-palmitoyltransferase regulator (ORM) (7); Lipid metabolism > sphingolipid biosynthesis > ketosphinganine reductase (TSC10) (1); Lipid metabolism > sphingolipid biosynthesis > sphingobase hydroxylase (SBH) (8); Lipid metabolism > sphingolipid biosynthesis > delta-4 sphingolipid desaturase (DSD) (1); Lipid metabolism > sphingolipid biosynthesis > ceramide synthase (LOH) (6); Lipid metabolism > sphingolipid biosynthesis > sphingosine transfer protein (2); Lipid metabolism > sphingolipid biosynthesis > sphingoid long-chain base kinase (3); Lipid metabolism > sphingolipid biosynthesis > sphingoid long-chain base phosphate phosphatase (1)
